Organism: Alteripontixanthobacter maritimus. Proteins placed by automatic annotation (unreviewed entries).

Sub-pathway: IMP from 5-formamido-1-(5-phospho-D-ribosyl)imidazole-4-carboxamide
Step 1 of 1: IMP cyclohydrolase (EC 3.5.4.10); phosphoribosylaminoimidazolecarboxamide formyltransferase (EC 2.1.2.3). Genes: purH (HME9302_02454, A0A369Q946)
  IMP + H2O = 5-formamido-1-(5-phospho-D-ribosyl)imidazole-4-carboxamide [RHEA:18445]
  (6R)-10-formyltetrahydrofolate + 5-amino-1-(5-phospho-beta-D-ribosyl)imidazole-4-carboxamide = 5-formamido-1-(5-phospho-D-ribosyl)imidazole-4-carboxamide + (6S)-5,6,7,8-tetrahydrofolate [RHEA:22192]

Sub-pathway: N(1)-(5-phospho-D-ribosyl)glycinamide from 5-phospho-alpha-D-ribose 1-diphosphate
Step 1 of 2: amidophosphoribosyltransferase (EC 2.4.2.14). Genes: purF (HME9302_01309, A0A369Q6S4)
  5-phospho-beta-D-ribosylamine + L-glutamate + diphosphate = 5-phospho-alpha-D-ribose 1-diphosphate + L-glutamine + H2O [RHEA:14905]
Step 2 of 2: phosphoribosylamine--glycine ligase (EC 6.3.4.13). Genes: purD (HME9302_02424, A0A369QCA4)
  5-phospho-beta-D-ribosylamine + glycine + ATP = N(1)-(5-phospho-beta-D-ribosyl)glycinamide + ADP + phosphate + H(+) [RHEA:17453]

Sub-pathway: N(2)-formyl-N(1)-(5-phospho-D-ribosyl)glycinamide from N(1)-(5-phospho-D-ribosyl)glycinamide (10-formyl THF route)
Step 1 of 1: phosphoribosylglycinamide formyltransferase 1 (EC 2.1.2.2). Genes: purN (HME9302_00724, A0A369Q483)
  N(1)-(5-phospho-beta-D-ribosyl)glycinamide + (6R)-10-formyltetrahydrofolate = N(2)-formyl-N(1)-(5-phospho-beta-D-ribosyl)glycinamide + (6S)-5,6,7,8-tetrahydrofolate + H(+) [RHEA:15053]

Sub-pathway: N(2)-formyl-N(1)-(5-phospho-D-ribosyl)glycinamide from N(1)-(5-phospho-D-ribosyl)glycinamide (formate route)
Step 1 of 1: phosphoribosylglycinamide formyltransferase 2 (EC 6.3.1.21). Genes: purT (HME9302_02128, A0A369Q7Q4)
  N(1)-(5-phospho-beta-D-ribosyl)glycinamide + formate + ATP = N(2)-formyl-N(1)-(5-phospho-beta-D-ribosyl)glycinamide + ADP + phosphate + H(+) [RHEA:24829]

Sub-pathway: 5-amino-1-(5-phospho-D-ribosyl)imidazole from N(2)-formyl-N(1)-(5-phospho-D-ribosyl)glycinamide
Step 1 of 2: phosphoribosylformylglycinamidine synthase (EC 6.3.5.3). Genes: purS (HME9302_01960, A0A369Q7Q8), purL (HME9302_01044, A0A369QC56)
  N(2)-formyl-N(1)-(5-phospho-beta-D-ribosyl)glycinamide + L-glutamine + ATP + H2O = 2-formamido-N(1)-(5-O-phospho-beta-D-ribosyl)acetamidine + L-glutamate + ADP + phosphate + H(+) [RHEA:17129]
Step 1 of 2: phosphoribosylformylglycinamidine synthase (EC 6.3.5.3); glutaminase (EC 3.5.1.2). Genes: purQ (HME9302_01961, A0A369QB24)
  N(2)-formyl-N(1)-(5-phospho-beta-D-ribosyl)glycinamide + L-glutamine + ATP + H2O = 2-formamido-N(1)-(5-O-phospho-beta-D-ribosyl)acetamidine + L-glutamate + ADP + phosphate + H(+) [RHEA:17129]
  L-glutamine + H2O = L-glutamate + NH4(+) [RHEA:15889]
Step 2 of 2: phosphoribosylformylglycinamidine cyclo-ligase (EC 6.3.3.1). Genes: purM (HME9302_00725, A0A369Q7N3)
  2-formamido-N(1)-(5-O-phospho-beta-D-ribosyl)acetamidine + ATP = 5-amino-1-(5-phospho-beta-D-ribosyl)imidazole + ADP + phosphate + H(+) [RHEA:23032]

Sub-pathway: 5-amino-1-(5-phospho-D-ribosyl)imidazole-4-carboxylate from 5-amino-1-(5-phospho-D-ribosyl)imidazole (N5-CAIR route)
Step 1 of 2: 5-(carboxyamino)imidazole ribonucleotide synthase (EC 6.3.4.18). Genes: purK (HME9302_02295, A0A369QCW3)
  5-amino-1-(5-phospho-beta-D-ribosyl)imidazole + hydrogencarbonate + ATP = 5-carboxyamino-1-(5-phospho-D-ribosyl)imidazole + ADP + phosphate + 2 H(+) [RHEA:19317]
Step 2 of 2: 5-(carboxyamino)imidazole ribonucleotide mutase (EC 5.4.99.18). Genes: purE (HME9302_02294, A0A369QBX3)
  5-carboxyamino-1-(5-phospho-D-ribosyl)imidazole + H(+) = 5-amino-1-(5-phospho-D-ribosyl)imidazole-4-carboxylate [RHEA:13193]

Sub-pathway: 5-amino-1-(5-phospho-D-ribosyl)imidazole-4-carboxamide from 5-amino-1-(5-phospho-D-ribosyl)imidazole-4-carboxylate
Step 1 of 2: phosphoribosylaminoimidazolesuccinocarboxamide synthase (EC 6.3.2.6). Genes: purC (HME9302_01957, A0A369Q795)
  5-amino-1-(5-phospho-D-ribosyl)imidazole-4-carboxylate + L-aspartate + ATP = (2S)-2-[5-amino-1-(5-phospho-beta-D-ribosyl)imidazole-4-carboxamido]succinate + ADP + phosphate + 2 H(+) [RHEA:22628]
Step 2 of 2: adenylosuccinate lyase (EC 4.3.2.2). Genes: purB (HME9302_01392, A0A369Q6T6)
  (2S)-2-[5-amino-1-(5-phospho-beta-D-ribosyl)imidazole-4-carboxamido]succinate = 5-amino-1-(5-phospho-beta-D-ribosyl)imidazole-4-carboxamide + fumarate [RHEA:23920]
  N(6)-(1,2-dicarboxyethyl)-AMP = fumarate + AMP [RHEA:16853]

Pathway: IMP biosynthesis via de novo pathway (purine metabolism) in Alteripontixanthobacter maritimus.
